Ubiquinone biosynthesis in Sinomonas atrocyanea KCTC 3377

Genome GCF_001577305.1 (Actinomycetota); 4 of 9 orthologous groups present.

- UbiA, 4-hydroxybenzoate polyprenyltransferase (COG0382; EC 2.5.1.39): SA2016_RS00585 (WP_066494262.1, 304 aa)
- UbiH, 2-polyprenyl-6-methoxyphenol hydroxylase (COG0654; EC 1.14.13.240): SA2016_RS06560 (WP_066496780.1, 443 aa), SA2016_RS14345 (WP_066499272.1, 350 aa), SA2016_RS16995 (WP_066500379.1, 642 aa), SA2016_RS17805 (WP_066500717.1, 382 aa), SA2016_RS18550 (WP_066501048.1, 396 aa), SA2016_RS19305 (WP_066501388.1, 633 aa)
- AarF, Probable protein kinase of UbiI (COG0661): SA2016_RS10265 (WP_066497792.1, 570 aa), SA2016_RS17975 (WP_066500794.1, 554 aa)
- UbiG, 2-polyprenyl-6-hydroxyphenol methylase (COG2227; EC 2.1.1.222): SA2016_RS02700 (WP_066494998.1, 212 aa), SA2016_RS04430 (WP_066495767.1, 219 aa), SA2016_RS14595 (WP_066499369.1, 260 aa)
Not found in this genome: UbiC (COG3161), UbiD (COG0043), UbiX (COG0163), COQ7 (COG2941), COQ4 (COG5031)
